Menaquinone biosynthesis in Anthoscopus minutus

Class: Quinol/quinone metabolism. Proteins placed by automatic annotation (unreviewed entries).

Member: 4-hydroxybenzoate polyprenyltransferase (EC 2.5.1.39). Genes: Ubiad1 (ANTMIN_R10136, A0A7L2DWV7)
  menadiol + (2E,6E,10E)-geranylgeranyl diphosphate = menaquinol-4 + diphosphate [RHEA:74083]
  all-trans-decaprenyl diphosphate + 4-hydroxybenzoate = 4-hydroxy-3-(all-trans-decaprenyl)benzoate + diphosphate [RHEA:44564]
